Valine, leucine and isoleucine biosynthesis - Francisella salimarina
KEGG pathway fsr00290
Organism: Francisella salimarina (Prokaryotes > Bacteria > other Gammaproteobacteria > Francisella)
Genes are placed on KEGG's reference pathway by orthology. The organism may not use every step.
Class: Metabolism > Amino acid metabolism

Valine/isoleucine biosynthesis, pyruvate => valine / 2-oxobutanoate => isoleucine (module M00019, complete in this genome)
(1) Pyruvate => (S)-2-Acetolactate. (S)-2-Acetolactate + CO2 <=> 2 Pyruvate (R00226, EC 2.2.1.6). Catalysed by acetolactate synthase I/II/III large subunit: ilvB (KQR59_03745); acetolactate synthase I/III small subunit: KQR59_03750.
(2) (S)-2-Acetolactate <=> 3-Hydroxy-3-methyl-2-oxobutanoic acid (R05071, EC 1.1.1.86). Catalysed by ketol-acid reductoisomerase: KQR59_02360.
(3) 3-Hydroxy-3-methyl-2-oxobutanoic acid <=> (R)-2,3-Dihydroxy-3-methylbutanoate. (R)-2,3-Dihydroxy-3-methylbutanoate + NADP+ <=> 3-Hydroxy-3-methyl-2-oxobutanoic acid + NADPH + H+ (R04440, EC 1.1.1.86). Catalysed by ketol-acid reductoisomerase: KQR59_02360.
  Alternative to steps 2-3: (S)-2-Acetolactate => (R)-2,3-Dihydroxy-3-methylbutanoate. (R)-2,3-Dihydroxy-3-methylbutanoate + NADP+ <=> (S)-2-Acetolactate + NADPH + H+ (R04439, EC 1.1.1.86). Catalysed by ketol-acid reductoisomerase: KQR59_02360.
(4) (R)-2,3-Dihydroxy-3-methylbutanoate => 3-Methyl-2-oxobutanoic acid. (R)-2,3-Dihydroxy-3-methylbutanoate <=> 3-Methyl-2-oxobutanoic acid + H2O (R04441, EC 4.2.1.9). Catalysed by dihydroxy-acid dehydratase: ilvD (KQR59_03740).
(5) 3-Methyl-2-oxobutanoic acid => L-Valine. L-Valine + 2-Oxoglutarate <=> 3-Methyl-2-oxobutanoic acid + L-Glutamate (R01214, EC 2.6.1.42). Catalysed by branched-chain amino acid aminotransferase: KQR59_00215.
(6) New starting compound: 2-Oxobutanoate => (S)-2-Aceto-2-hydroxybutanoate. Pyruvate + 2-Oxobutanoate <=> (S)-2-Aceto-2-hydroxybutanoate + CO2 (R08648, EC 2.2.1.6). Catalysed by acetolactate synthase I/II/III large subunit: ilvB; acetolactate synthase I/III small subunit: KQR59_03750.
(7) (S)-2-Aceto-2-hydroxybutanoate <=> (R)-3-Hydroxy-3-methyl-2-oxopentanoate (R05069, EC 1.1.1.86). Catalysed by ketol-acid reductoisomerase: KQR59_02360.
(8) (R)-3-Hydroxy-3-methyl-2-oxopentanoate <=> (R)-2,3-Dihydroxy-3-methylpentanoate. (R)-2,3-Dihydroxy-3-methylpentanoate + NADP+ <=> (R)-3-Hydroxy-3-methyl-2-oxopentanoate + NADPH + H+ (R05068, EC 1.1.1.86). Catalysed by ketol-acid reductoisomerase: KQR59_02360.
(9) (R)-2,3-Dihydroxy-3-methylpentanoate => (S)-3-Methyl-2-oxopentanoic acid. (R)-2,3-Dihydroxy-3-methylpentanoate <=> (S)-3-Methyl-2-oxopentanoic acid + H2O (R05070, EC 4.2.1.9). Catalysed by dihydroxy-acid dehydratase: ilvD.
(10) (S)-3-Methyl-2-oxopentanoic acid => L-Isoleucine. L-Isoleucine + 2-Oxoglutarate <=> (S)-3-Methyl-2-oxopentanoic acid + L-Glutamate (R02199, EC 2.6.1.42). Catalysed by branched-chain amino acid aminotransferase: KQR59_00215.

Leucine biosynthesis, 2-oxoisovalerate => 2-oxoisocaproate (module M00432, complete in this genome)
(1) 3-Methyl-2-oxobutanoic acid + Acetyl-CoA => alpha-Isopropylmalate. alpha-Isopropylmalate + CoA <=> Acetyl-CoA + 3-Methyl-2-oxobutanoic acid + H2O (R01213, EC 2.3.3.13). Catalysed by 2-isopropylmalate synthase: KQR59_00210.
(2) alpha-Isopropylmalate <=> (2R,3S)-3-Isopropylmalate. alpha-Isopropylmalate <=> 2-Isopropylmaleate + H2O (R03968, EC 4.2.1.33). Catalysed by 3-isopropylmalate/(R)-2-methylmalate dehydratase large subunit: leuC (KQR59_00205); 3-isopropylmalate/(R)-2-methylmalate dehydratase small subunit: leuD (KQR59_00200). Then: (2R,3S)-3-Isopropylmalate <=> 2-Isopropylmaleate + H2O (R04001, EC 4.2.1.33). Catalysed by 3-isopropylmalate/(R)-2-methylmalate dehydratase large subunit: leuC; 3-isopropylmalate/(R)-2-methylmalate dehydratase small subunit: leuD.
(3) (2R,3S)-3-Isopropylmalate => 4-Methyl-2-oxopentanoate. (2R,3S)-3-Isopropylmalate + NAD+ <=> (2S)-2-Isopropyl-3-oxosuccinate + NADH + H+ (R04426, EC 1.1.1.85). Catalysed by 3-isopropylmalate dehydrogenase: leuB (KQR59_00195). Then: 4-Methyl-2-oxopentanoate + CO2 <=> (2S)-2-Isopropyl-3-oxosuccinate (R01652). Non-enzymatic.

Isoleucine biosynthesis, pyruvate => 2-oxobutanoate (module M00535, partly present)
(1) Pyruvate => (R)-2-Methylmalate. Reaction R07399. No gene is listed for this step.
(2) (R)-2-Methylmalate => 2-Methylmaleate. (R)-2-Methylmalate <=> 2-Methylmaleate + H2O (R03896, EC 4.2.1.35). Catalysed by 3-isopropylmalate/(R)-2-methylmalate dehydratase large subunit: leuC; 3-isopropylmalate/(R)-2-methylmalate dehydratase small subunit: leuD.
(3) 2-Methylmaleate => D-erythro-3-Methylmalate. 2-Methylmaleate + H2O <=> D-erythro-3-Methylmalate (R03898, EC 4.2.1.35). Catalysed by 3-isopropylmalate/(R)-2-methylmalate dehydratase large subunit: leuC; 3-isopropylmalate/(R)-2-methylmalate dehydratase small subunit: leuD.
(4) D-erythro-3-Methylmalate => 2-Oxobutanoate. 2-Oxobutanoate + CO2 + NADH + H+ <=> D-erythro-3-Methylmalate + NAD+ (R00994, EC 1.1.1.85). Catalysed by 3-isopropylmalate dehydrogenase: leuB.

Further reactions
  L-Leucine <=> 4-Methyl-2-oxopentanoate. L-Leucine + 2-Oxoglutarate <=> 4-Methyl-2-oxopentanoate + L-Glutamate (R01090, EC 2.6.1.42). Catalysed by branched-chain amino acid aminotransferase: KQR59_00215.

Modules complete in this genome
  Valine/isoleucine biosynthesis, pyruvate => valine / 2-oxobutanoate => isoleucine (M00019)
  Leucine biosynthesis, 2-oxoisovalerate => 2-oxoisocaproate (M00432)
